A KEGG organism pathway
Organism: Salipaludibacillus sp. LMS25 (Prokaryotes > Bacteria > Bacilli > Salipaludibacillus)
The steps and any description are KEGG's general ones. This genome's genes are matched to them by orthology.

Genes
* rpsA (MM221_19000): 30S ribosomal protein S1 [K02945]
* rpsB (MM221_00250): 30S ribosomal protein S2 [K02967]
* rpsC (MM221_09500): 30S ribosomal protein S3 [K02982]
* rpsD (MM221_03245): 30S ribosomal protein S4 [K02986]
* rpsE (MM221_09555): 30S ribosomal protein S5 [K02988]
* rpsF (MM221_08560): 30S ribosomal protein S6 [K02990]
* rpsG (MM221_09450): 30S ribosomal protein S7 [K02992]
* rpsH (MM221_09540): 30S ribosomal protein S8 [K02994]
* rpsI (MM221_09645): 30S ribosomal protein S9 [K02996]
* rpsJ (MM221_09465): 30S ribosomal protein S10 [K02946]
* rpsK (MM221_09605): 30S ribosomal protein S11 [K02948]
* rpsL (MM221_09445): 30S ribosomal protein S12 [K02950]
* rpsM (MM221_09600): 30S ribosomal protein S13 [K02952]
* MM221_09535: type Z 30S ribosomal protein S14 [K02954]
* rpsN (MM221_15575): 30S ribosomal protein S14 [K02954]
* rpsO (MM221_00155): 30S ribosomal protein S15 [K02956]
* rpsP (MM221_00540): 30S ribosomal protein S16 [K02959]
* rpsQ (MM221_09515): 30S ribosomal protein S17 [K02961]
* rpsR (MM221_08550): 30S ribosomal protein S18 [K02963]
* rpsS (MM221_09490): 30S ribosomal protein S19 [K02965]
* rpsT (MM221_17590): 30S ribosomal protein S20 [K02968]
* rpsU (MM221_17660): 30S ribosomal protein S21 [K02970]
* rplA (MM221_09410): 50S ribosomal protein L1 [K02863]
* rplB (MM221_09485): 50S ribosomal protein L2 [K02886]
* rplC (MM221_09470): 50S ribosomal protein L3 [K02906]
* rplD (MM221_09475): 50S ribosomal protein L4 [K02926]
* rplE (MM221_09530): 50S ribosomal protein L5 [K02931]
* rplF (MM221_09545): 50S ribosomal protein L6 [K02933]
* rplL (MM221_09420): 50S ribosomal protein L7/L12 [K02935]
* rplI (MM221_08535): 50S ribosomal protein L9 [K02939]
* rplJ (MM221_09415): 50S ribosomal protein L10 [K02864]
* rplK (MM221_09405): 50S ribosomal protein L11 [K02867]
* rplM (MM221_09640): 50S ribosomal protein L13 [K02871]
* rplN (MM221_09520): 50S ribosomal protein L14 [K02874]
* rplO (MM221_09565): 50S ribosomal protein L15 [K02876]
* rplP (MM221_09505): 50S ribosomal protein L16 [K02878]
* rplQ (MM221_09615): 50S ribosomal protein L17 [K02879]
* rplR (MM221_09550): 50S ribosomal protein L18 [K02881]
* rplS (MM221_00515): 50S ribosomal protein L19 [K02884]
* rplT (MM221_02945): 50S ribosomal protein L20 [K02887]
* rplU (MM221_02375): 50S ribosomal protein L21 [K02888]
* rplV (MM221_09495): 50S ribosomal protein L22 [K02890]
* rplW (MM221_09480): 50S ribosomal protein L23 [K02892]
* rplX (MM221_09525): 50S ribosomal protein L24 [K02895]
* MM221_09070: 50S ribosomal protein L25/general stress protein Ctc [K02897]
* rpmA (MM221_02365): 50S ribosomal protein L27 [K02899]
* rpmB (MM221_00645): 50S ribosomal protein L28 [K02902]
* rpmC (MM221_09510): 50S ribosomal protein L29 [K02904]
* rpmD (MM221_09560): 50S ribosomal protein L30 [K02907]
* MM221_06935: type B 50S ribosomal protein L31 [K02909]
* rpmF (MM221_00970): 50S ribosomal protein L32 [K02911]
* rpmG (MM221_09390): 50S ribosomal protein L33 [K02913]
* rpmG (MM221_17985): 50S ribosomal protein L33 [K02913]
* rpmH (MM221_08660): 50S ribosomal protein L34 [K02914]
* rpmI (MM221_02950): 50S ribosomal protein L35 [K02916]
* rpmJ (MM221_09595): 50S ribosomal protein L36 [K02919]
* MM221_09440: 50S ribosomal protein L7ae-like protein [K07590]
* MM221_04435: 16S ribosomal RNA [K01977]
* MM221_04430: 23S ribosomal RNA [K01980]
* rrf (MM221_04425): 5S ribosomal RNA [K01985]

The pathway described above: Ribosome - Salipaludibacillus sp. LMS25
KEGG pathway slms03010
Class: Genetic Information Processing > Translation
